# VWC2L
Organism: Pan troglodytes

Receptors in cell-cell communication lists:
CD36: listed by ConnectomeDB2025; inferred from the human pair; PMID 36178190